Organism: Leptospira hartskeerlii. Proteins placed by automatic annotation (unreviewed entries).

Sub-pathway: (S)-tetrahydrodipicolinate from L-aspartate
Step 1 of 4: aspartate kinase (EC 2.7.2.4). Genes: CH357_09075 (A0A2M9XDU1)
  L-aspartate + ATP = 4-phospho-L-aspartate + ADP [RHEA:23776]
Step 3 of 4: 4-hydroxy-tetrahydrodipicolinate synthase (EC 4.3.3.7). Genes: dapA (CH357_16450, A0A2M9X988)
  L-aspartate 4-semialdehyde + pyruvate = (2S,4S)-4-hydroxy-2,3,4,5-tetrahydrodipicolinate + H2O + H(+) [RHEA:34171]
Step 4 of 4: 4-hydroxy-tetrahydrodipicolinate reductase (EC 1.17.1.8). Genes: dapB (CH357_16445, A0A2M9X976)
  (S)-2,3,4,5-tetrahydrodipicolinate + NADP(+) + H2O = (2S,4S)-4-hydroxy-2,3,4,5-tetrahydrodipicolinate + NADPH + H(+) [RHEA:35331]
  (S)-2,3,4,5-tetrahydrodipicolinate + NAD(+) + H2O = (2S,4S)-4-hydroxy-2,3,4,5-tetrahydrodipicolinate + NADH + H(+) [RHEA:35323]

Sub-pathway: LL-2,6-diaminopimelate from (S)-tetrahydrodipicolinate (aminotransferase route)
Step 1 of 1: LL-diaminopimelate aminotransferase (EC 2.6.1.83). Genes: dapL (CH357_16770, A0A2M9X9E9)
  (2S,6S)-2,6-diaminopimelate + 2-oxoglutarate = (S)-2,3,4,5-tetrahydrodipicolinate + L-glutamate + H2O + H(+) [RHEA:23988]

Sub-pathway: DL-2,6-diaminopimelate from LL-2,6-diaminopimelate
Step 1 of 1: diaminopimelate epimerase (EC 5.1.1.7). Genes: dapF (CH357_00545, A0A2M9XHC4)
  (2S,6S)-2,6-diaminopimelate = meso-2,6-diaminopimelate [RHEA:15393]

Not placed at a step:
Other members. Genes: asd (CH357_13920, A0A2M9XAK3)

Pathway: L-lysine biosynthesis via DAP pathway (amino-acid biosynthesis) in Leptospira hartskeerlii.
